Organism: Desulfobulbus oralis HOT041ORNL, genome GCF_002952055.1 (Thermodesulfobacteriota); 5 of 8 orthologous groups of one pathway present.

- MET3, Sulfate adenylyltransferase small subunit (COG2046; EC 2.7.7.4): CAY53_RS11370 (WP_104937195.1, 426 aa)
- CysC, Adenylylsulfate kinase (COG0529; EC 2.7.1.25): CAY53_RS11360 (WP_104937193.1, 413 aa)
- CysH, Phosphoadenylyl sulfate (PAPS) reductase (COG0175; EC 1.8.4.8): CAY53_RS02045 (WP_104935722.1, 300 aa)
- CysE, Serine acetyltransferase (COG1045; EC 2.3.1.30): CAY53_RS06180 (WP_104936390.1, 195 aa)
- CysK, Cysteine synthase (COG0031; EC 2.5.1.47): CAY53_RS12205 (WP_245874824.1, 602 aa)
Not found in this genome: CysN (COG2895), CysJ (COG0369), CysI (COG0155)

Pathway or system: Cysteine biosynthesis.
